IMP biosynthesis via de novo pathway in Micromonospora costi

Class: Purine metabolism. Proteins placed by automatic annotation (unreviewed entries).

Sub-pathway: IMP from 5-formamido-1-(5-phospho-D-ribosyl)imidazole-4-carboxamide
Step 1 of 1: IMP cyclohydrolase (EC 3.5.4.10); phosphoribosylaminoimidazolecarboxamide formyltransferase (EC 2.1.2.3). Genes: purH (D7193_18695, A0A3B0A0H8)
  IMP + H2O = 5-formamido-1-(5-phospho-D-ribosyl)imidazole-4-carboxamide [RHEA:18445]
  (6R)-10-formyltetrahydrofolate + 5-amino-1-(5-phospho-beta-D-ribosyl)imidazole-4-carboxamide = 5-formamido-1-(5-phospho-D-ribosyl)imidazole-4-carboxamide + (6S)-5,6,7,8-tetrahydrofolate [RHEA:22192]

Sub-pathway: N(1)-(5-phospho-D-ribosyl)glycinamide from 5-phospho-alpha-D-ribose 1-diphosphate
Step 1 of 2: amidophosphoribosyltransferase (EC 2.4.2.14). Genes: purF (D7193_10605, A0A3B0AET6)
  5-phospho-beta-D-ribosylamine + L-glutamate + diphosphate = 5-phospho-alpha-D-ribose 1-diphosphate + L-glutamine + H2O [RHEA:14905]
Step 2 of 2: phosphoribosylamine--glycine ligase (EC 6.3.4.13). Genes: purD (D7193_10720, A0A3B0AE79)
  5-phospho-beta-D-ribosylamine + glycine + ATP = N(1)-(5-phospho-beta-D-ribosyl)glycinamide + ADP + phosphate + H(+) [RHEA:17453]

Sub-pathway: N(2)-formyl-N(1)-(5-phospho-D-ribosyl)glycinamide from N(1)-(5-phospho-D-ribosyl)glycinamide (10-formyl THF route)
Step 1 of 1: phosphoribosylglycinamide formyltransferase 1 (EC 2.1.2.2). Genes: purN (D7193_18700, A0A3B0A0K7)
  N(1)-(5-phospho-beta-D-ribosyl)glycinamide + (6R)-10-formyltetrahydrofolate = N(2)-formyl-N(1)-(5-phospho-beta-D-ribosyl)glycinamide + (6S)-5,6,7,8-tetrahydrofolate + H(+) [RHEA:15053]

Sub-pathway: 5-amino-1-(5-phospho-D-ribosyl)imidazole from N(2)-formyl-N(1)-(5-phospho-D-ribosyl)glycinamide
Step 1 of 2: phosphoribosylformylglycinamidine synthase (EC 6.3.5.3). Genes: purS (D7193_10635, A0A3B0AF06)
  N(2)-formyl-N(1)-(5-phospho-beta-D-ribosyl)glycinamide + L-glutamine + ATP + H2O = 2-formamido-N(1)-(5-O-phospho-beta-D-ribosyl)acetamidine + L-glutamate + ADP + phosphate + H(+) [RHEA:17129]
Step 1 of 2: phosphoribosylformylglycinamidine synthase (EC 6.3.5.3); glutaminase (EC 3.5.1.2). Genes: purQ (D7193_10630, A0A3B0AEE4)
  N(2)-formyl-N(1)-(5-phospho-beta-D-ribosyl)glycinamide + L-glutamine + ATP + H2O = 2-formamido-N(1)-(5-O-phospho-beta-D-ribosyl)acetamidine + L-glutamate + ADP + phosphate + H(+) [RHEA:17129]
  L-glutamine + H2O = L-glutamate + NH4(+) [RHEA:15889]
Step 2 of 2: phosphoribosylformylglycinamidine cyclo-ligase (EC 6.3.3.1). Genes: purM (D7193_10600, A0A3B0AE59)
  2-formamido-N(1)-(5-O-phospho-beta-D-ribosyl)acetamidine + ATP = 5-amino-1-(5-phospho-beta-D-ribosyl)imidazole + ADP + phosphate + H(+) [RHEA:23032]

Sub-pathway: 5-amino-1-(5-phospho-D-ribosyl)imidazole-4-carboxylate from 5-amino-1-(5-phospho-D-ribosyl)imidazole (N5-CAIR route)
Step 1 of 2: 5-(carboxyamino)imidazole ribonucleotide synthase (EC 6.3.4.18). Genes: purK (D7193_07055, A0A3B0ACH1)
  5-amino-1-(5-phospho-beta-D-ribosyl)imidazole + hydrogencarbonate + ATP = 5-carboxyamino-1-(5-phospho-D-ribosyl)imidazole + ADP + phosphate + 2 H(+) [RHEA:19317]
Step 2 of 2: 5-(carboxyamino)imidazole ribonucleotide mutase (EC 5.4.99.18). Genes: purE (D7193_07050, A0A3B0AEX2)
  5-carboxyamino-1-(5-phospho-D-ribosyl)imidazole + H(+) = 5-amino-1-(5-phospho-D-ribosyl)imidazole-4-carboxylate [RHEA:13193]

Sub-pathway: 5-amino-1-(5-phospho-D-ribosyl)imidazole-4-carboxamide from 5-amino-1-(5-phospho-D-ribosyl)imidazole-4-carboxylate
Step 1 of 2: phosphoribosylaminoimidazolesuccinocarboxamide synthase (EC 6.3.2.6). Genes: purC (D7193_18120, A0A3B0A057)
  5-amino-1-(5-phospho-D-ribosyl)imidazole-4-carboxylate + L-aspartate + ATP = (2S)-2-[5-amino-1-(5-phospho-beta-D-ribosyl)imidazole-4-carboxamido]succinate + ADP + phosphate + 2 H(+) [RHEA:22628]
Step 2 of 2: adenylosuccinate lyase (EC 4.3.2.2). Genes: D7193_10650 (A0A3B0AIS6)
  (2S)-2-[5-amino-1-(5-phospho-beta-D-ribosyl)imidazole-4-carboxamido]succinate = 5-amino-1-(5-phospho-beta-D-ribosyl)imidazole-4-carboxamide + fumarate [RHEA:23920]
  N(6)-(1,2-dicarboxyethyl)-AMP = fumarate + AMP [RHEA:16853]
